Organism: Shewanella maritima. Proteins placed by automatic annotation (unreviewed entries).

Sub-pathway: glutathione from L-cysteine and L-glutamate
Step 2 of 2: glutathione synthase (EC 6.3.2.3). Genes: gshB (EXU30_07675, A0A411PGG6)
  gamma-L-glutamyl-L-cysteine + glycine + ATP = glutathione + ADP + phosphate + H(+) [RHEA:13557]

Pathway: glutathione biosynthesis (sulfur metabolism) in Shewanella maritima.
